Exchange and demand reactions in unclassified Clostridiales 4 (metagenomic species pangenome msp_0996)
Subsystem of Gut microbiome atlas model msp_0996, a genome-scale metabolic model of unclassified Clostridiales 4 (metagenomic species pangenome msp_0996). It holds 126 reactions.

Boundary reactions, boundary, both ways: Cl-; Cu2+; Mg; Ca2+; H2O; H2; Fe2+; fe3; L-Alanine; L-Arginine; L-Asparagine; L-Aspartate; L-Cysteine; L-Glutamate; L-Glutamine; L-Histidine; L-Isoleucine; L-Leucine; L-Lysine; L-Methionine; L-Phenylalanine; L-Threonine; L-Tryptophan; L-Tyrosine; L-Valine; Glycine; L-Proline; Mn2+; Co2+; Folate; H+; Zn2+; L-Serine.

Boundary reactions, boundary, enters the system: Sulfate; Phosphate; D-Glucose; Adenosine; AMP; Deoxycytidine; D-Ribose; Heme; HYXN; Inosine; LACT; L-Arabinose; Maltose; Niacin; Pyridoxal; Riboflavin; Sucrose; Thyminose; Uracil; Uridine; PAN; D-Fructose; beta D-Galactose; Starch.

Boundary reactions, boundary, closed by default: NH3; Nitrite; O2; Amylotriose; BIOT; Cytidine; D-Alanine; Deoxyguanosine; Deoxyinosine; Deoxyuridine; Glycerol; GSH; Guanine; Homocysteine; L-Inositol; Ornithine; PPi; XAN; 5'-Deoxyadenosine; Calomide; Cbl; Citrate; Cys-Gly; Glycolaldehyde; Maltohexaose; Methanol; N-Acetyl-D-glucosamine; PM; Putrescine; Sorbitol; Spermidine; Taurine; Thiamin; Oxidized glutathione; Adenine; 4-Hydroxybenzoate; D-Glutamate; N-Acetyl-D-mannosamine; Siroheme; Selenate; Menaquinone 7; 2-Demethylmenaquinone 8; Menaquinone 8; Ubiquinone-8; Neu5Ac; Nicotinamide ribonucleotide; 1,2-Diacyl-sn-glycerol dioctadecanoyl; L-Fucose; Arabinan; Amylose; H2O2; NO; Sulfite.

Boundary reactions, boundary, leaves the system: Biomass; D-Lactate; Ethanol; Formate; L-Lactate; Propionate; CO2; Acetate; Succinate; (S,S)-2,3-Butanediol; H2S; Acetaldehyde; Choline; Acetoacetate; Fumarate; Isovaleric acid.